Organism: Thraustotheca clavata. Proteins placed by automatic annotation (unreviewed entries).

Member: deoxyhypusine monooxygenase (EC 1.14.99.29). Genes: THRCLA_09262 (A0A1V9YXQ6)
  [eIF5A protein]-deoxyhypusine + AH2 + O2 = [eIF5A protein]-hypusine + A + H2O [RHEA:14101]

Pathway: eIF5A hypusination (protein modification) in Thraustotheca clavata.
